Organism: Kribbella albertanoniae. Proteins placed by automatic annotation (unreviewed entries).

Member: apolipoprotein N-acyltransferase (EC 2.3.1.269). Genes: lnt (E1261_06105, A0A4R4QE76)
  N-terminal S-1,2-diacyl-sn-glyceryl-L-cysteinyl-[lipoprotein] + a glycerophospholipid = N-acyl-S-1,2-diacyl-sn-glyceryl-L-cysteinyl-[lipoprotein] + a 2-acyl-sn-glycero-3-phospholipid + H(+) [RHEA:48228]

Pathway: lipoprotein biosynthesis (N-acyl transfer) (protein modification) in Kribbella albertanoniae.
